# PPY
Organism: Equus caballus

Receptors in cell-cell communication lists:
- NPY1R: listed by ConnectomeDB2025; inferred from the human pair; PMID 15966750
- NPY2R: listed by ConnectomeDB2025; inferred from the human pair; PMID 15966750
- NPY4R: listed by ConnectomeDB2025; inferred from the human pair; PMID 16807358, 7592911, 8643460
- NPY5R: listed by ConnectomeDB2025; inferred from the human pair; PMID 8824284